EMBL GEMs Rufibacter roseus CCM 8621: Transport, Outer Membrane Porin
Organism: Rufibacter roseus CCM 8621
61 reactions and 5 genes.
The model file names no subsystems; reactions are grouped by the subsystem or pathway that their identifiers have in BiGG, VMH, KEGG or MetaCyc, so a group may be only a fragment of its pathway.

1. 3 hydroxyphenylacetic acid transport via diffusion extracellular to periplasm (3hoxpactex)
   3 Hydroxyphenylacetic acid [extracellular space] ⇌ 3 Hydroxyphenylacetic acid [periplasm]
   Genes: WP_066615149.1 or WP_066615667.1

2. Acetate transport via diffusion (extracellular to periplasm) (ACtex)
   Acetate [extracellular space] ⇌ Acetate [periplasm]
   Genes: WP_074988366.1 or WP_082883058.1

3. L-asparagine transport via diffusion (extracellular to periplasm) (ASNtex)
   L-Asparagine [extracellular space] ⇌ L-Asparagine [periplasm]

4. Butyrate transport via diffusion (extracellular to periplasm) (BUTtex)
   Butyrate (n-C4:0) [extracellular space] ⇌ Butyrate (n-C4:0) [periplasm]
   Genes: WP_074988366.1 or WP_082883058.1

5. Calcium (Ca+2) transport via diffusion (extracellular to periplasm) (CA2tex), EC 3.6.3.8
   Calcium [extracellular space] ⇌ Calcium [periplasm]
   Genes: WP_074988366.1 or WP_082883058.1

6. Cadmium (Cd+2) transport via diffusion (extracellular to periplasm) (CD2tex)
   Cadmium [extracellular space] ⇌ Cadmium [periplasm]
   Genes: WP_074988366.1 or WP_082883058.1

7. L-Cysteinylglycine transport via diffusion (extracellular to periplasm) (CGLYtex)
   Cys-Gly [extracellular space] ⇌ Cys-Gly [periplasm]

8. Choline transport via diffusion (extracellular to periplasm) (CHLtex)
   Choline [extracellular space] ⇌ Choline [periplasm]

9. Cellobiose transport transport via diffusion extracellular to periplasm (CLBtex)
   Cellobiose [extracellular space] ⇌ Cellobiose [periplasm]
   Genes: WP_066615149.1 or WP_066615667.1

10. Cellobiose transport via permease (CLBtpp)
   Cellobiose [periplasm] → Cellobiose [cytosol]

11. Chloride (Cl-1) transport via diffusion (extracellular to periplasm) (CLtex)
   Chloride [extracellular space] ⇌ Chloride [periplasm]
   Genes: WP_074988366.1 or WP_082883058.1

12. CO2 transport via diffusion (extracellular to periplasm) (CO2tex)
   CO2 [extracellular space] ⇌ CO2 [periplasm]
   Genes: WP_074988366.1 or WP_082883058.1

13. Cobalt (Co+2) transport via diffusion (extracellular to periplasm) (COBALT2tex)
   Co2+ [extracellular space] ⇌ Co2+ [periplasm]
   Genes: WP_074988366.1 or WP_082883058.1

14. Copper (Cu+2) transport via diffusion (extracellular to periplasm) (CU2tex)
   Cu2+ [extracellular space] ⇌ Cu2+ [periplasm]
   Genes: WP_074988366.1 or WP_082883058.1

15. D-arabinose transport via diffusion (extracellular to periplasm) (DARBtex)
   D Arabinose [extracellular space] ⇌ D Arabinose [periplasm]
   Genes: WP_066615149.1 or WP_066615667.1

16. Ethanol transport via diffusion (extracellular to periplasm) (ETOHtex)
   Ethanol [extracellular space] ⇌ Ethanol [periplasm]
   Genes: WP_074988366.1 or WP_082883058.1

17. Iron (II) transport via diffusion (extracellular to periplasm) (FE2tex)
   Fe2+ [extracellular space] ⇌ Fe2+ [periplasm]
   Genes: WP_074988366.1 or WP_082883058.1

18. Iron (III) transport via diffusion (extracellular to periplasm) (FE3tex)
   Fe3+ [extracellular space] ⇌ Fe3+ [periplasm]
   Genes: WP_074988366.1 or WP_082883058.1

19. Formamide transport via diffusion extracellular to periplasm (FOAMtex)
   Formamide [extracellular space] ⇌ Formamide [periplasm]
   Genes: WP_066615149.1

20. Formate transport via diffusion (extracellular to periplasm) (FORtex)
   Formate [extracellular space] ⇌ Formate [periplasm]
   Genes: WP_074988366.1 or WP_082883058.1

21. D-fructose transport via diffusion (extracellular to periplasm) (FRUtex)
   D-Fructose [extracellular space] ⇌ D-Fructose [periplasm]

22. L-fucose transport via diffusion (extracellular to periplasm) (FUCtex)
   L-Fucose [extracellular space] ⇌ L-Fucose [periplasm]

23. Glycero-3-phosphoethanolamine transport via diffusion (extracellular to periplasm) (G3PEtex)
   Sn-Glycero-3-phosphoethanolamine [extracellular space] ⇌ Sn-Glycero-3-phosphoethanolamine [periplasm]

24. D-galacturonate transport via diffusion (extracellular to periplasm) (GALURtex)
   D-Galacturonate [extracellular space] ⇌ D-Galacturonate [periplasm]
   Genes: WP_074988366.1 or WP_082883058.1

25. D-glucuronat transport via diffusion (extracellular to periplasm) (GLCURtex)
   D-Glucuronate [extracellular space] ⇌ D-Glucuronate [periplasm]
   Genes: WP_074988366.1 or WP_082883058.1

26. L-glutamine transport via diffusion (extracellular to periplasm) (GLNtex)
   L-Glutamine [extracellular space] ⇌ L-Glutamine [periplasm]

27. Glycerol transport via diffusion (extracellular to periplasm) (GLYCtex)
   Glycerol [extracellular space] ⇌ Glycerol [periplasm]
   Genes: WP_074988366.1 or WP_082883058.1

28. H2O transport via diffusion (extracellular to periplasm) (H2Otex)
   H2O [extracellular space] ⇌ H2O [periplasm]
   Genes: WP_066622373.1 or WP_074988366.1 or WP_082883058.1 (can also be spontaneous)

29. Hydrogen transport via diffusion (extracellular to periplasm) (H2tex)
   H2 [extracellular space] ⇌ H2 [periplasm]
   Genes: WP_074988366.1 or WP_082883058.1

30. 3-hydroxycinnamic acid transport via diffusion (extracellular to periplasm) (HCINNMtex)
   3-hydroxycinnamic acid [extracellular space] ⇌ 3-hydroxycinnamic acid [periplasm]

31. L-homoserine transport via diffusion (extracellular to periplasm) (HOMtex)
   L-Homoserine [extracellular space] ⇌ L-Homoserine [periplasm]

32. 3-(3-hydroxyphenyl)propionate transport via diffusion (extracellular to periplasm) (HPPPNtex)
   3-(3-hydroxy-phenyl)propionate [extracellular space] ⇌ 3-(3-hydroxy-phenyl)propionate [periplasm]

33. Proton transport via diffusion (extracellular to periplasm) (Htex)
   H+ [extracellular space] ⇌ H+ [periplasm]
   Genes: WP_074988366.1 or WP_082883058.1

34. Hypoxanthine transport via diffusion (extracellular to periplasm) (HYXNtex)
   Hypoxanthine [extracellular space] ⇌ Hypoxanthine [periplasm]
   Genes: WP_074988366.1 or WP_082883058.1

35. Inositol transport via diffusion (extracellular to periplasm) (INSTtex)
   Myo-Inositol [extracellular space] ⇌ Myo-Inositol [periplasm]

36. Potassium transport via diffusion (extracellular to periplasm) (Ktex)
   Potassium [extracellular space] ⇌ Potassium [periplasm]
   Genes: WP_074988366.1 or WP_082883058.1

37. L-alanyl-D-glutamate transport via diffusion (extracellular to periplasm) (LALADGLUtex)
   L-alanine-D-glutamate [extracellular space] ⇌ L-alanine-D-glutamate [periplasm]

38. L-leucine transport via diffusion (extracellular to periplasm) (LEUtex)
   L-Leucine [extracellular space] ⇌ L-Leucine [periplasm]
   Genes: WP_074988366.1 or WP_082883058.1

39. Methanol transport via diffusion (extracellular to periplasm) (MEOHtex)
   Methanol [extracellular space] ⇌ Methanol [periplasm]
   Genes: WP_074988366.1 or WP_082883058.1

40. Magnesium (Mg+2) transport via diffusion (extracellular to periplasm) (MG2tex)
   Magnesium [extracellular space] ⇌ Magnesium [periplasm]
   Genes: WP_074988366.1 or WP_082883058.1

41. Manganese (Mn+2) transport via diffusion (extracellular to periplasm) (MNtex)
   Mn2+ [extracellular space] ⇌ Mn2+ [periplasm]
   Genes: WP_074988366.1 or WP_082883058.1

42. Sodium transport via diffusion (extracellular to periplasm) (NAtex)
   Sodium [extracellular space] ⇌ Sodium [periplasm]
   Genes: WP_074988366.1 or WP_082883058.1

43. Ammonia transport via diffusion (extracellular to periplasm) (NH4tex)
   Ammonium [extracellular space] ⇌ Ammonium [periplasm]
   Genes: WP_074988366.1 or WP_082883058.1 (can also be spontaneous)

44. Nickel transport via diffusion (extracellular to periplasm) (NI2tex)
   Nickel [extracellular space] ⇌ Nickel [periplasm]
   Genes: WP_074988366.1 or WP_082883058.1

45. Nitrite transport via diffusion (extracellular to periplasm) (NO2tex)
   Nitrite [extracellular space] ⇌ Nitrite [periplasm]
   Genes: WP_074988366.1 or WP_082883058.1

46. Nitrate transport via diffusion (extracellular to periplasm) (NO3tex)
   Nitrate [extracellular space] ⇌ Nitrate [periplasm]
   Genes: WP_074988366.1 or WP_082883058.1

47. Oxaloacetate transport via diffusion extracellular to periplasm (OAAtex), EC 5.3.2.2
   Oxaloacetate [extracellular space] ⇌ Oxaloacetate [periplasm]
   Genes: WP_066615149.1

48. Phosphate transport via diffusion (extracellular to periplasm) (PItex)
   Phosphate [extracellular space] ⇌ Phosphate [periplasm]
   Genes: WP_074988366.1 or WP_082883058.1

49. Propionate transport via diffusion (PPAtex)
   Propionate (n-C3:0) [extracellular space] ⇌ Propionate (n-C3:0) [periplasm]
   Genes: WP_074988366.1 or WP_082883058.1

50. L-Prolinylglycine transport via diffusion (extracellular to periplasm) (PROGLYtex)
   L-Prolinylglycine [extracellular space] ⇌ L-Prolinylglycine [periplasm]

51. L-proline transport via diffusion (extracellular to periplasm) (PROtex)
   L-Proline [extracellular space] ⇌ L-Proline [periplasm]

52. Pyruvate transport via diffusion (extracellular to periplasm) (PYRtex)
   Pyruvate [extracellular space] ⇌ Pyruvate [periplasm]
   Genes: WP_074988366.1 or WP_082883058.1

53. Raffinose transport transport via diffusion extracellular to periplasm (RAFFtex)
   Raffinose [extracellular space] ⇌ Raffinose [periplasm]
   Genes: WP_066615149.1 or WP_066615667.1

54. Sulfate transport via diffusion (extracellular to periplasm) (SO4tex)
   Sulfate [extracellular space] ⇌ Sulfate [periplasm]
   Genes: WP_074988366.1 or WP_082883058.1

55. D Tagatose transport via diffusion extracellular to periplasm (TAGtex)
   D-Tagatose [extracellular space] ⇌ D-Tagatose [periplasm]
   Genes: WP_066615149.1

56. Tetrathionate transport via diffusion extracellular to periplasm (TETtex)
   Tetrathionate [extracellular space] ⇌ Tetrathionate [periplasm]
   Genes: WP_066615149.1

57. Trehalose transport via diffusion (extracellular to periplasm) (TREtex)
   Trehalose [extracellular space] ⇌ Trehalose [periplasm]

58. Thiosulfate transport via diffusion (extracellular to periplasm) (TSULtex)
   Thiosulfate [extracellular space] ⇌ Thiosulfate [periplasm]
   Genes: WP_074988366.1 or WP_082883058.1

59. D-xylose transport via diffusion (extracellular to periplasm) (XYLtex)
   D-Xylose [extracellular space] ⇌ D-Xylose [periplasm]

60. L-xylulose transport via diffusion (extracellular to periplasm) (XYLUtex)
   L-Xylulose [extracellular space] ⇌ L-Xylulose [periplasm]

61. Zinc (Zn+2) transport via diffusion (extracellular to periplasm) (Zn2tex)
   Zinc [extracellular space] ⇌ Zinc [periplasm]
   Genes: WP_074988366.1 or WP_082883058.1